# ABC transporters - Erythrobacter mangrovi
KEGG pathway emv02010
Organism: Erythrobacter mangrovi (Prokaryotes > Bacteria > Alphaproteobacteria > Erythrobacter)
Derived from the reference map by orthology, which does not show that the pathway is active here.
Only part of this genome's gene assignments is listed here.
Class: Environmental Information Processing > Membrane transport

Interactions and regulation (reference wiring, genes placed by orthology)
Key: -> activation, -| inhibition, => induced expression, =| repressed expression, --- binding, -+- dissociation, ..> indirect effect, -/- lost interaction, ... state change.
Orthophosphate is linked to the complex of HQR01_08785 [pstB] + pstA + pstC (relation type not given)
Nitrate/Nitrite/Cyanate is linked to HQR01_12875 [nrtC] (relation type not given)
Capsular polysaccharide is linked to HQR01_13515 [kpsT] (relation type not given)
Spermidine/Putrescine is linked to the complex of HQR01_08220 [potA] + HQR01_08210 [potB] (relation type not given)
Lipopolysaccharide is linked to the complex of lptB + lptG + lptF (relation type not given)
Heme is linked to the complex of ccmA + ccsA (relation type not given)
Betaine/Choline/L-Proline is linked to HQR01_04605 [opuA] (relation type not given)

Genes
HQR01_08785: phosphate ABC transporter ATP-binding protein [K02036; EC 7.3.2.1]
pstC (HQR01_08795): phosphate transport system permease protein [K02037]
pstA (HQR01_08790): phosphate transport system permease protein [K02038]
ccmA (HQR01_01495): heme ABC exporter ATP-binding protein CcmA [K02193; EC 7.6.2.5]
ccsA (HQR01_07440): heme exporter protein C [K02195]
HQR01_04605: ATP-binding cassette domain-containing protein [K05847; EC 7.6.2.9]
lptB (HQR01_06680): LPS export ABC transporter ATP-binding protein [K06861; EC 7.5.2.5]
lptF (HQR01_03060): lipopolysaccharide export system permease protein [K07091]
HQR01_13515: ABC transporter ATP-binding protein [K09689; EC 7.6.2.12]
ftsE (HQR01_04030): cell division transport system ATP-binding protein [K09812]
HQR01_08210: ABC transporter permease [K11071]
HQR01_08220: ABC transporter ATP-binding protein [K11072; EC 7.6.2.11]
lptG (HQR01_03065): lipopolysaccharide export system permease protein [K11720]
HQR01_12875: ATP-binding cassette domain-containing protein [K15578; EC 7.3.2.4]
HQR01_02860: ABC transporter ATP-binding protein/permease [K24821]
